Pathway: D-Amino acid metabolism - Sinorhizobium chiapasense
KEGG pathway schp00470
Organism: Sinorhizobium chiapasense (Prokaryotes > Bacteria > Alphaproteobacteria > Sinorhizobium)
Derived from the reference map by orthology, which does not show that the pathway is active here.
Class: Metabolism > Metabolism of other amino acids

Hydroxyproline degradation, trans-4-hydroxy-L-proline => 2-oxoglutarate (module M00948, partly present):
1. Hydroxyproline <=> cis-4-Hydroxy-D-proline (R03296, EC 5.1.1.8). Catalysed by 4-hydroxyproline epimerase: RB548_16675, RB548_19025.
2. cis-4-Hydroxy-D-proline => 1-Pyrroline-4-hydroxy-2-carboxylate. Reaction R11428. No gene is listed for this step.
3. 1-Pyrroline-4-hydroxy-2-carboxylate => 2,5-Dioxopentanoate. 1-Pyrroline-4-hydroxy-2-carboxylate + H2O <=> 2,5-Dioxopentanoate + Ammonia (R02280, EC 3.5.4.22). Catalysed by 1-pyrroline-4-hydroxy-2-carboxylate deaminase: RB548_16715.
4. 2,5-Dioxopentanoate => 2-Oxoglutarate. 2,5-Dioxopentanoate + NADP+ + H2O <=> 2-Oxoglutarate + NADPH + H+ (R00264, EC 1.2.1.26). Catalysed by 2,5-dioxopentanoate dehydrogenase: RB548_16705.

Further reactions:
- D-Arginine => 5-Guanidino-2-oxopentanoate. D-Arginine + Acceptor + H2O <=> 5-Guanidino-2-oxopentanoate + Ammonia + Reduced acceptor (R11018, EC 1.4.99.6). Catalysed by D-arginine dehydrogenase: RB548_28935.
- D-Ornithine <=> 5-Amino-2-oxopentanoic acid. D-Ornithine + 2-Oxo acid <=> 5-Amino-2-oxopentanoic acid + D-Amino acid (R02459, EC 2.6.1.21). Catalysed by D-alanine transaminase: RB548_06515.
- D-Arginine <=> 5-Guanidino-2-oxopentanoate. D-Arginine + 2-Oxo acid <=> 5-Guanidino-2-oxopentanoate + D-Amino acid (R02924, EC 2.6.1.21). Catalysed by D-alanine transaminase: RB548_06515.
- L-Alanine <=> D-Alanine (R00401, EC 5.1.1.1). Catalysed by alanine racemase: alr (RB548_04785).
- D-Alanine <=> Pyruvate. D-Alanine + 2-Oxoglutarate <=> Pyruvate + D-Glutamate (R01148, EC 2.6.1.21). Catalysed by D-alanine transaminase: RB548_06515.
- D-Alanine => D-Alanyl-D-alanine. ATP + 2 D-Alanine <=> ADP + Orthophosphate + D-Alanyl-D-alanine (R01150, EC 6.3.2.4). Catalysed by D-alanine-D-alanine ligase: RB548_10745, RB548_12500.
- D-Alanine <=> Pyruvate. D-Amino acid + Pyruvate <=> 2-Oxo acid + D-Alanine (R01344, EC 2.6.1.21). Catalysed by D-alanine transaminase: RB548_06515.
- L-Aspartate <=> D-Aspartate (R00491, EC 5.1.1.13). Catalysed by aspartate racemase: RB548_11970.
- D-Glutamine => D-Glutamate. D-Glutamine + H2O <=> D-Glutamate + Ammonia (R01579, EC 3.5.1.2). Catalysed by glutaminase: RB548_08150; phosphoribosylformylglycinamidine synthase subunit PurQ / glutaminase: purQ (RB548_08070).
- D-Glutamate => UDP-N-acetylmuramoyl-L-alanyl-D-glutamate. ATP + UDP-N-acetylmuramoyl-L-alanine + D-Glutamate <=> ADP + Orthophosphate + UDP-N-acetylmuramoyl-L-alanyl-D-glutamate (R02783, EC 6.3.2.9). Catalysed by UDP-N-acetylmuramoylalanine--D-glutamate ligase: murD (RB548_12525).
- N-Acetyl-D-glutamate <=> N-Acetyl-L-glutamate (R13097, EC 5.1.1.25). Catalysed by L-Ala-D/L-Glu epimerase / N-acetyl-D-glutamate racemase: RB548_07485, RB548_08385.
- L-Glutamate <=> D-Glutamate (R00260, EC 5.1.1.3). Catalysed by glutamate racemase: murI (RB548_08165).
- D-Phenylalanine <=> Phenylpyruvate. D-Phenylalanine + 2-Oxoglutarate <=> Phenylpyruvate + D-Glutamate (R01582, EC 2.6.1.21). Catalysed by D-alanine transaminase: RB548_06515.
- LL-2,6-Diaminoheptanedioate <=> meso-2,6-Diaminoheptanedioate (R02735, EC 5.1.1.7). Catalysed by diaminopimelate epimerase: dapF (RB548_17850).
- meso-2,6-Diaminoheptanedioate => L-Lysine. meso-2,6-Diaminoheptanedioate <=> L-Lysine + CO2 (R00451, EC 4.1.1.20). Catalysed by diaminopimelate decarboxylase: lysA (RB548_14995).
- D-Lysine => 6-Amino-2-oxohexanoate. D-Lysine + 2-Oxo acid <=> 6-Amino-2-oxohexanoate + D-Amino acid (R02851, EC 2.6.1.21). Catalysed by D-alanine transaminase: RB548_06515.
